Hormone signaling - Epinephelus lanceolatus (giant grouper)
KEGG pathway ely04081
Organism: Epinephelus lanceolatus (giant grouper) (Eukaryotes > Animals > Fishes > other Teleostei)
Projected from a reference pathway through KEGG orthologs, so not all of it need apply to this organism.
Class: Environmental Information Processing > Signaling molecules and interaction

## Interactions and regulation (reference wiring, genes placed by orthology)
* Key: -> activation, -| inhibition, => induced expression, =| repressed expression, --- binding, -+- dissociation, ..> indirect effect, -/- lost interaction, ... state change.
* trh -> trhr2 group (trhr2, trhrb, trhra, 117258671 [TRHR])
* trhr2 group -> gna11b group (gna11b, gna15.1, gnb1b, gnb1a, gnb2, gnb3b, gnb3a, gnb5a, gnb5b, gng2, gng3, gng4, gng7, gng8, gng10, gng12b, gng12a, gng13a, gng13b, gngt1, gngt2b, 117252448 [GNAQ], 117269641 [GNAQ], 117253564 [GNA11], 117252730 [GNA14], 117253744 [GNB4], 117250861 [GNG5], 117253964 [GNG5], 117271607 [GNG5], si:ch211-286b5.5, 117267994 [GNG12])
* gna11b group -> plcb3 group (plcb3, plcb2, plcb1l, plcb4b, 117247302 [PLCB])
* nppa -> npr1a/117265782 [NPR1]; npr3
* npr1a/117265782 [NPR1] -> 3',5'-Cyclic GMP
* 3',5'-Cyclic GMP -> prkg1b group (prkg1b, prkg2, prkg3, 117247991 [PRKG1])
* npr3 -> gnai1 group (gnai1, gnai2b, gnai3, gnao1b, gnao1a, gnb1b, gnb1a, gnb2, gnb3b, gnb3a, gnb5a, gnb5b, gng2, gng3, gng4, gng7, gng8, gng10, gng12b, gng12a, gng13a, gng13b, gngt1, gngt2b, 117257011 [GNAI], 117262337 [GNAI], 117253744 [GNB4], 117250861 [GNG5], 117253964 [GNG5], 117271607 [GNG5], si:ch211-286b5.5, 117267994 [GNG12])
* gnai1 group -| adcy2b group (adcy2b, adcy2a, adcy3a, adcy3b, adcy5, adcy6b, adcy7, adcy8, adcy9a, adcy9b, 117254244 [ADCY1], 117272452 [ADCY1], 117258226 [ADCY6], 117250016 [ADCY8], si:dkey-206f10.1)
* adcy2b group -> 3',5'-Cyclic AMP
* 3',5'-Cyclic AMP -> prkacba group (prkacba, prkacab, prkacaa, prkacbb)
* Urodilatin -> npr3; npr1a/117265782 [NPR1]
* ghrh -> ghrhrl
* ghrhrl -> gnas group (gnas, gnb1b, gnb1a, gnb2, gnb3b, gnb3a, gnb5a, gnb5b, gng2, gng3, gng4, gng7, gng8, gng10, gng12b, gng12a, gng13a, gng13b, gngt1, gngt2b, 117257069 [GNAS], 117253744 [GNB4], 117250861 [GNG5], 117253964 [GNG5], 117271607 [GNG5], si:ch211-286b5.5, 117267994 [GNG12])
* gnas group -> adcy2b group
* sst5/sst1.1/sst1.2 -> sstr1a group (sstr1a, sstr1b, sst3b, sstr3a, sstr5, 117246928 [SSTR2], 117247299 [SSTR2], 117268352 [SSTR2], 117268159 [SSTR5])
* sstr1a group -> gnai1 group
* gnrh3/gnrh2 -> gnrhr4 group (gnrhr4, gnrhr1, 117251572 [GNRHR], 117257673 [GNRHR], 117265552 [GNRHR])
* gnrhr4 group -> gna11b group; gnas group
* crhb group (crhb, ucn1, ucn3l, 117272496 [CRH]) -> crhr1/crhr2/117246796 [CRHR1]
* crhr1/crhr2/117246796 [CRHR1] -> gna11b group; gnai1 group; gnas group
* nppcl2 group (nppcl2, nppc, nppal, nppcl) -> npr2/117245826 [NPR2]/117254290 [NPR2]; npr3
* npr2/117245826 [NPR2]/117254290 [NPR2] -> 3',5'-Cyclic GMP
* L-Noradrenaline/L-Adrenaline -> adra1aa group (adra1aa, adra1ab, adra1d, 117260654 [ADRA1B], 117270361 [ADRA1B]); adra2a group (adra2a, adra2b, adra2c, adra2db, 117248723 [ADRA2A], 117269430 [ADRA2B], 117252436 [ADRA2C], 117272884 [ADRA2C]); adrb1 group (adrb1, adrb2a, adrb2b, adrb3a)
* adrb1 group -> gnas group; gnai1 group
* adra2a group -> gnai1 group
* adra1aa group -> gna11b group
* hcrt -> hcrtr2
* hcrtr2 -> gna11b group; gnas group
* prlh2 -> prlhr2a group (prlhr2a, prlh2r, prlhr2b, si:dkey-202l22.3)
* prlhr2a group -> gna11b group; gnai1 group
* agt -> agtr1b; 117260717 [AGTR2]
* 117260717 [AGTR2] -> gnai1 group
* gnai1 group -> nos1
* agtr1b -> gna11b group
* hamp group (hamp, 117266106 [HAMP], 117266107 [HAMP], 117266108 [HAMP], 117266296 [HAMP]) -| slc40a1/117265650 [SLC40A1]
* Dopamine -> drd1a group (drd1a, drd1b, drd5a, 117255140 [DRD1], 117247637 [DRD5], 117248687 [DRD5]); drd2a group (drd2a, drd2l, drd3, drd4-rs, drd4b, drd4a, 117258098 [DRD2], 117250345 [DRD4]); the complex of drd1a/drd1b/117255140 [DRD1] + drd2a/drd2l/117258098 [DRD2]
* drd2a group -> gnai1 group
* drd1a group -> gnas group
* drd1a/drd1b/117255140 [DRD1] -> gna11b group
* drd1a/drd1b/117255140 [DRD1] --- drd2a/drd2l/117258098 [DRD2]
* pmch/pmchl -> mchr1a/mchr1b/mchr2b
* mchr1a/mchr1b/mchr2b -> gna11b group; gnai1 group
* avp -> avpr1aa/117249002 [AVPR1A]; avpr2l group (avpr2l, avpr2b.1, avpr2aa, 117256536 [AVPR2], 117258614 [AVPR2])
* avpr2l group -> gna11b group
* avpr1aa/117249002 [AVPR1A] -> gnas group
* oxtrb/oxtra -> gna11b group
* igf1/igf3/igf2b -> igf1ra/117253608 [IGF1R]
* igf1ra/117253608 [IGF1R] -> irs4b group (irs4b, irs2b, si:ch73-335l21.1, si:ch211-284e13.4, 117249939 [IRS2])
* irs4b group -> pik3ca group (pik3ca, pik3cd, pik3cb, pik3r3b, pik3r1, pik3r2, 117271943 [PIK3CA_B_D], 117252529 [PIK3R1_2_3], 117254143 [PIK3R1_2_3], 117271502 [PIK3R1_2_3])
* insb/ins -> insrb/insra
* insrb/insra -> irs4b group
* gcgb/117250142 [GCG] -> gcgrb/gcgra/117247514 [GCGR]
* gcgrb/gcgra/117247514 [GCGR] -> gnas group; gna11b group
* pdyn group (pdyn, pnoca, pnocb, 117271593 [PENK]) -> oprd1a group (oprd1a, oprd1b, oprk1, oprm1, oprl1, 117264352 [OPRK1])
* oprd1a group -> gna11b group; gnai1 group
* tshba group (tshba, cga, 117257945 [TSHB], 117258978 [TSHB], 117266815 [CGA]) -> tshr/117269946 [TSHR]
* tshr/117269946 [TSHR] -> gnas group; gna11b group
* smtla/gh1 -> crfa4/ghra/ghrb
* crfa4/ghra/ghrb -> jak2b/jak2a
* jak2b/jak2a -> stat5a/117247445 [STAT5B]
* beta-Endorphin -> oprd1a group
* iapp -> calcr group (calcr, ramp1, ramp2, 117249746 [RAMP1], 117251841 [RAMP1], 117247594 [RAMP2], 117264299 [RAMP3])
* calcr group -> gnas group
* epoa -> epor
* epor -> jak2b/jak2a
* ghrl -> ghsra
* ghsra -> gnas group; gna11b group
* cga/117266815 [CGA] -> fshr
* fshr -> gnas group
* 3',5'-Cyclic AMP -> rapgef3/rapgef4a/117272549 [RAPGEF4]
* lhb/cga/117266815 [CGA] -> lhcgr/117248306 [LHCGR]
* lhcgr/117248306 [LHCGR] -> gnas group; gna11b group
* alpha-Melanotropin/beta-Melanotropin/gamma-Melanotropin -> mc1r group (mc1r, mc2r, mc4r, mc5ra)
* mc1r group -> gnas group; gnai1 group; gna11b group
* Corticotropin -> mc1r group
* 117256702 [GUCA2]/si:ch211-220m17.5 -> gucy2cb/gucy2ca
* gucy2cb/gucy2ca -> 3',5'-Cyclic GMP
* cckb/ccka/117255434 [CCK] -> cckbra/cckbrb/cckar
* cckbra/cckbrb/cckar -> gna11b group; gna12a group (gna12a, gna13b, gnb1b, gnb1a, gnb2, gnb3b, gnb3a, gnb5a, gnb5b, gng2, gng3, gng4, gng7, gng8, gng10, gng12b, gng12a, gng13a, gng13b, gngt1, gngt2b, 117247232 [GNA13], 117253744 [GNB4], 117250861 [GNG5], 117253964 [GNG5], 117271607 [GNG5], si:ch211-286b5.5, 117267994 [GNG12])
* gna12a group -> rhoca group (rhoca, rhoab, rhoaa, 117257391 [RHOA], 117257918 [RHOA], 117258243 [RHOA])
* prl2/prl/117262852 [PRL] -> prlra
* prlra -> jak2b/jak2a
* jak2b/jak2a -> stat3/stat5a/117247445 [STAT5B]
* Triiodothyronine -> thrab/thrb/117268254 [THRA]
* vip -> ghrhr2 group (ghrhr2, ghrhrb, vipr1b, ghrhra, vipr2, 117271587 [VIPR1], 117264959 [VIPR2])
* ghrhr2 group -> gnas group; gnai1 group; gna11b group
* calca/117261861 [CALC] -> calcr
* calcr -> gnas group; gnai1 group; gna11b group
* Triiodothyronine -> itgav group (itgav, itgb3b, itgb3a, 117250949 [ITGB3])
* itgav group -> plcb3 group; src/117256813 [SRC]
* Thyroxine -> itgav group
* Calcitonin gene-related peptide 1/Calcitonin gene-related peptide 2 -> calcr
* Estradiol-17beta -> esr1/esr2b/esr2a; gper1
* gper1 -> gnas group
* esr1/esr2b/esr2a -> src/117256813 [SRC]
* src/117256813 [SRC] -> pik3ca group
* smad1/smad5/smad9 -> smad10a group (smad10a, smad4a, 117252732 [SMAD4], 117265853 [SMAD4])
* pth1b -> pth3r/pth1r
* pth3r/pth1r -> gna11b group; gnas group
* pthlha/pth4/pthlhb -> pth3r/pth1r
* lepb -> lepr
* lepr -> jak2b/jak2a
* thpo -> mpl
* mpl -> jak2b/jak2a
* adipor2/adipor1a -> appl1
* appl1 -> stk11

## Genes
* pik3ca (117253448): phosphatidylinositol-4,5-bisphosphate 3-kinase catalytic subunit alpha/beta/delta [K00922; EC 2.7.1.153]
* pik3cd (117258562): phosphatidylinositol 4,5-bisphosphate 3-kinase catalytic subunit delta isoform [K00922; EC 2.7.1.153]
* pik3cb (117259836): phosphatidylinositol 4,5-bisphosphate 3-kinase catalytic subunit beta isoform [K00922; EC 2.7.1.153]
* 117271943: phosphatidylinositol-4,5-bisphosphate 3-kinase catalytic subunit alpha/beta/delta [K00922; EC 2.7.1.153]
* dio1 (117253550): type I thyroxine 5'-deiodinase [K01562; EC 1.21.99.4]
* 117252529: phosphoinositide-3-kinase regulatory subunit alpha/beta/delta [K02649]
* 117254143: phosphoinositide-3-kinase regulatory subunit alpha/beta/delta [K02649]
* pik3r3b (117254148): phosphoinositide-3-kinase, regulatory subunit 3b (gamma) isoform X1 [K02649]
* pik3r1 (117269552): phosphatidylinositol 3-kinase regulatory subunit alpha isoform X1 [K02649]
* 117271502: phosphoinositide-3-kinase regulatory subunit alpha/beta/delta [K02649]
* pik3r2 (117271508): phosphatidylinositol 3-kinase regulatory subunit beta [K02649]
* adra1aa (117252356): adrenoceptor alpha 1Aa [K04135]
* adra1ab (117269515): alpha-1A adrenergic receptor isoform X1 [K04135]
* 117260654: alpha-1A adrenergic receptor-like [K04136]
* 117270361: alpha-1A adrenergic receptor-like [K04136]
* adra1d (117255024): alpha-1D adrenergic receptor [K04137]
* 117248723: alpha-2A adrenergic receptor-like [K04138]
* adra2a (117254906): alpha-2A adrenergic receptor [K04138]
* adra2b (117253207): alpha-2B adrenergic receptor [K04139]
* 117269430: alpha-2B adrenergic receptor [K04139]
* 117252436: alpha-2Db adrenergic receptor-like [K04140]
* adra2c (117254990): alpha-2C adrenergic receptor [K04140]
* adra2db (117260634): alpha-2Db adrenergic receptor [K04140]
* 117272884: alpha-2 adrenergic receptor [K04140]
* adrb1 (117246910): beta-1 adrenergic receptor [K04141]
* adrb2a (117261449): adrenoceptor beta 2, surface a [K04142]
* adrb2b (117262340): adrenoceptor beta 2, surface b [K04142]
* adrb3a (117251981): adrenoceptor beta 3a [K04143]
* 117255140: D(1) dopamine receptor-like [K04144]
* drd1a (117260719): D(1) dopamine receptor [K04144]
* drd1b (117263235): dopamine receptor D1b [K04144]
* 117258098: 5-hydroxytryptamine receptor 2B-like [K04145]
* drd2a (117260238): dopamine receptor D2a [K04145]
* drd2l (117265556): dopamine receptor D2 like [K04145]
* drd3 (117264462): D(3) dopamine receptor [K04146]
* drd4-rs (117249428): dopamine receptor D4 related sequence [K04147]
* 117250345: dopamine receptor D4 [K04147]
* drd4b (117252208): dopamine receptor D4b [K04147]
* drd4a (117262030): dopamine receptor D4a [K04147]
* agtr1b (117264461): type-1 angiotensin II receptor [K04166]
* 117260717: type-2 angiotensin II receptor-like [K04167]
* cckbra (117250125): cholecystokinin receptor [K04194]
* cckbrb (117250411): cholecystokinin receptor [K04194]
* cckar (117272743): cholecystokinin receptor type A [K04194]
* mc1r (117251622): melanocyte-stimulating hormone receptor [K04199]
* mc2r (117266452): adrenocorticotropic hormone receptor [K04200]
* mc4r (117264484): melanocortin receptor 4 [K04202]
* mc5ra (117266363): melanocortin 5a receptor [K04203]
* oprd1a (117264200): opioid receptor, delta 1a [K04213]
* oprd1b (117266208): opioid receptor, delta 1b [K04213]
* 117264352: delta-type opioid receptor-like [K04214]
* oprk1 (117271602): kappa-type opioid receptor [K04214]
* oprm1 (117248513): mu-type opioid receptor [K04215]
* oprl1 (117258658): nociceptin receptor [K04216]
* sstr1a (117267074): somatostatin receptor type 1 [K04217]
* sstr1b (117272785): somatostatin receptor type 1 [K04217]
* 117246928: somatostatin receptor type 2 [K04218]
* 117247299: somatostatin receptor type 2-like [K04218]
* 117268352: somatostatin receptor type 2-like [K04218]
* sst3b (117254976): somatostatin receptor type 5 [K04219]
* sstr3a (117268179): somatostatin receptor type 5 [K04219]
* sstr5 (117254899): somatostatin-like receptor F_48D10.1 [K04221]
* 117268159: somatostatin receptor type 5-like isoform X1 [K04221]
* 117249002: arg8-vasotocin receptor-like [K04226]
* avpr1aa (117262839): arginine vasopressin receptor 1Aa [K04226]
* avpr2l (117249400): arginine vasopressin receptor 2, like [K04228]
* 117256536: vasopressin V2 receptor-like [K04228]
* avpr2b.1 (117257531): vasopressin V1b receptor [K04228]
* 117258614: vasopressin V2 receptor-like [K04228]
* avpr2aa (117258879): vasopressin V2 receptor isoform X1 [K04228]
* oxtrb (117256503): LOW QUALITY PROTEIN: oxytocin receptor like [K04229]
* oxtra (117257087): oxytocin receptor [K04229]
* hcrtr2 (117248759): orexin receptor type 2 [K04239]
* gper1 (117268988): G-protein coupled estrogen receptor 1 [K04246]
* fshr (117247103): follicle-stimulating hormone receptor [K04247]
* 117248306: lutropin-choriogonadotropic hormone receptor-like [K04248]
* lhcgr (117248504): lutropin-choriogonadotropic hormone receptor [K04248]
* 117269946: thyrotropin receptor-like [K04249]
* tshr (117270448): thyrotropin receptor [K04249]
* 117251572: putative gonadotropin-releasing hormone II receptor [K04280]
* 117257673: gonadotropin-releasing hormone II receptor-like [K04280]
* gnrhr4 (117262544): gonadotropin releasing hormone receptor 4 [K04280]
* gnrhr1 (117263302): gonadotropin releasing hormone receptor 1 [K04280]
* 117265552: gonadotropin-releasing hormone II receptor-like isoform X1 [K04280]
* 117258671: thyrotropin-releasing hormone receptor-like [K04282]
* trhr2 (117262084): thyrotropin releasing hormone receptor 2 [K04282]
* trhrb (117263438): thyrotropin-releasing hormone receptor b [K04282]
* trhra (117265309): thyrotropin-releasing hormone receptor [K04282]
* ghsra (117248665): growth hormone secretagogue receptor a [K04284]
* prlhr2a (117252623): prolactin releasing hormone receptor 2a [K04314]
* si:dkey-202l22.3 (117259420): 7 transmembrane receptor domain-containing protein [K04314]
* prlh2r (117267649): prolactin releasing hormone 2 receptor [K04314]
* prlhr2b (117269823): prolactin releasing hormone receptor 2b [K04314]
* mchr1a (117256005): melanin-concentrating hormone receptor 1 [K04320]
* mchr1b (117268999): melanin-concentrating hormone receptor 1 [K04320]
* prkacba (117254444): protein kinase, cAMP-dependent, catalytic, beta a isoform X1 [K04345; EC 2.7.11.11]
* prkacab (117255397): cAMP-dependent protein kinase catalytic subunit alpha [K04345; EC 2.7.11.11]
* prkacaa (117268372): protein kinase, cAMP-dependent, catalytic, alpha, genome duplicate a isoform X1 [K04345; EC 2.7.11.11]
* prkacbb (117271818): protein kinase, cAMP-dependent, catalytic, beta b isoform X1 [K04345; EC 2.7.11.11]
* gna12a (117255443): guanine nucleotide-binding protein subunit alpha-12a [K04346]
* gng12b (117253291): guanine nucleotide-binding protein G(I)/G(S)/G(O) subunit gamma-7 [K04347]
* 117267994: guanine nucleotide-binding protein G(I)/G(S)/G(O) subunit gamma-7-like [K04347]
* gng12a (117272176): guanine nucleotide-binding protein G(I)/G(S)/G(O) subunit gamma-12a isoform X1 [K04347]
* rapgef4a (117251637): rap guanine nucleotide exchange factor 4 isoform X1 [K04351]
* 117272549: rap guanine nucleotide exchange factor 4-like isoform X1 [K04351]
* jak2b (117252761): tyrosine-protein kinase JAK2 [K04447; EC 2.7.10.2]
* jak2a (117269941): tyrosine-protein kinase JAK2a [K04447; EC 2.7.10.2]
* 117252732: mothers against decapentaplegic homolog 4-like [K04501]
* smad10a (117263121): mothers against decapentaplegic homolog 4 isoform X1 [K04501]
* 117265853: mothers against decapentaplegic homolog 4 [K04501]
* smad4a (117270121): mothers against decapentaplegic homolog 4a [K04501]
* rhoca (117256806): ras homolog family member Ca [K04513]
* 117257391: transforming protein RhoA [K04513]
* 117257918: rho-related GTP-binding protein RhoA-D [K04513]
* 117258243: rho-related GTP-binding protein RhoA-C-like [K04513]
* rhoab (117258264): rho-related GTP-binding protein RhoA-B [K04513]
* rhoaa (117258873): rho-related GTP-binding protein RhoA-A [K04513]
* insb (117261385): preproinsulin b [K04526]
* ins (117270452): insulin [K04526]
* insrb (117253876): insulin receptor b [K04527; EC 2.7.10.1]
* insra (117271532): insulin receptor a [K04527; EC 2.7.10.1]
* gnao1b (117252760): guanine nucleotide binding protein (G protein), alpha activating activity polypeptide O, b [K04534]
* gnao1a (117262875): guanine nucleotide binding protein (G protein), alpha activating activity polypeptide O, a isoform X1 [K04534]
* gnb1b (117256978): guanine nucleotide binding protein (G protein), beta polypeptide 1b [K04536]
* gnb1a (117258303): guanine nucleotide-binding protein G(I)/G(S)/G(T) subunit beta-1 [K04536]
* gnb2 (117247128): guanine nucleotide-binding protein G(I)/G(S)/G(T) subunit beta-2 [K04537]
* 117253744: guanine nucleotide-binding protein subunit beta-4 [K04538]
* gnb5a (117261801): guanine nucleotide-binding protein subunit beta-5a [K04539]
* gnb5b (117267053): guanine nucleotide-binding protein subunit beta-5b [K04539]
* gng3 (117264975): guanine nucleotide-binding protein G(I)/G(S)/G(O) subunit gamma-3 [K04540]
* gng4 (117247870): guanine nucleotide-binding protein G(I)/G(S)/G(O) subunit gamma-4 [K04541]
* 117250861: guanine nucleotide-binding protein G(I)/G(S)/G(O) subunit gamma-5-like [K04542]
* 117253964: guanine nucleotide-binding protein G(I)/G(S)/G(O) subunit gamma-5 [K04542]
* 117271607: guanine nucleotide-binding protein G(I)/G(S)/G(O) subunit gamma-5-like [K04542]
* gng7 (117267042): guanine nucleotide-binding protein G(I)/G(S)/G(O) subunit gamma-7 [K04543]
* gng8 (117272349): guanine nucleotide-binding protein G(I)/G(S)/G(O) subunit gamma-8 [K04544]
* si:ch211-286b5.5 (117254745): guanine nucleotide-binding protein G(I)/G(S)/G(O) subunit gamma-10 [K04545]
* gng10 (117270039): guanine nucleotide-binding protein G(I)/G(S)/G(O) subunit gamma-10 [K04545]
* gng13a (117256064): guanine nucleotide-binding protein G(I)/G(S)/G(O) subunit gamma-13 [K04547]
* gng13b (117267988): guanine nucleotide-binding protein G(I)/G(S)/G(O) subunit gamma-13b [K04547]
* gngt1 (117263293): guanine nucleotide-binding protein G(T) subunit gamma-T1 [K04548]
* gngt2b (117247562): guanine nucleotide-binding protein G(I)/G(S)/G(O) subunit gamma-T2b [K04549]
* calcr (117263805): calcitonin gene-related peptide type 1 receptor [K04576]
* 117246796: corticotropin-releasing factor receptor 1-like isoform X1 [K04578]
* crhr1 (117267801): corticotropin-releasing factor receptor 1 isoform X1 [K04578]
* crhr2 (117272253): corticotropin-releasing factor receptor 2 [K04579]
* 117247514: glucagon receptor-like [K04583]
* gcgrb (117254833): glucagon receptor [K04583]
* gcgra (117268748): glucagon receptor isoform X1 [K04583]
* ghrhrl (117253547): growth hormone releasing hormone receptor, like [K04584]
* pth3r (117246899): parathyroid hormone 3 receptor isoform X1 [K04585]
* pth1r (117272241): parathyroid hormone/parathyroid hormone-related peptide receptor [K04585]
* ghrhr2 (117247011): growth hormone releasing hormone receptor 2 [K04589]
* ghrhrb (117253419): pituitary adenylate cyclase-activating polypeptide type I receptor isoform X1 [K04589]
* vipr1b (117264296): vasoactive intestinal polypeptide receptor 1b isoform X1 [K04589]
* 117271587: vasoactive intestinal polypeptide receptor-like [K04589]
* ghrhra (117272525): growth hormone releasing hormone receptor a [K04589]
* 117264959: vasoactive intestinal polypeptide receptor 2-like [K04590]
* vipr2 (117271772): vasoactive intestinal polypeptide receptor 2 [K04590]
* gnai1 (117249363): guanine nucleotide-binding protein G(i) subunit alpha-1 [K04630]
* 117257011: guanine nucleotide-binding protein G(i) subunit alpha-2 [K04630]
* gnai2b (117257351): guanine nucleotide-binding protein G(i) subunit alpha-2b [K04630]
* gnai3 (117258430): guanine nucleotide-binding protein G(i) subunit alpha [K04630]
* 117262337: guanine nucleotide-binding protein G(i) subunit alpha-1 [K04630]
* 117257069: guanine nucleotide-binding protein G(s) subunit alpha-like [K04632]
* gnas (117258383): guanine nucleotide-binding protein G(s) subunit alpha [K04632]
* 117252448: guanine nucleotide-binding protein G(q) subunit alpha [K04634]
* 117269641: guanine nucleotide-binding protein G(q) subunit alpha-like isoform X1 [K04634]
* 117253564: guanine nucleotide-binding protein G(q) subunit alpha isoform X1 [K04635]
* gna11b (117267243): guanine nucleotide-binding protein subunit alpha-11b isoform X1 [K04635]
* 117252730: guanine nucleotide-binding protein subunit alpha-14 [K04636]
* gna15.1 (117254093): guanine nucleotide-binding protein subunit alpha-15 [K04637]
* 117247232: guanine nucleotide-binding protein subunit alpha-13-like [K04639]
* gna13b (117268272): guanine nucleotide-binding protein subunit alpha-13b [K04639]
* amh (117254246): muellerian-inhibiting factor [K04665]
* 117248329: bone morphogenetic protein receptor type-1A-like isoform X1 [K04673; EC 2.7.11.30]
* 117251361: activin receptor type-1-like [K04675; EC 2.7.11.30]
* acvr1l (117266999): activin receptor type-1 [K04675; EC 2.7.11.30]
* smad1 (117256027): mothers against decapentaplegic homolog 1 [K04676]
* stat3 (117268499): signal transducer and activator of transcription 3 isoform X1 [K04692]
* mchr2b (117261302): melanin concentrating hormone receptor 2b [K05054]
* lepr (117254167): leptin receptor isoform X1 [K05062]
* epor (117267735): erythropoietin receptor [K05079]
* crfa4 (117250236): growth hormone receptor [K05080]
* ghra (117252454): growth hormone receptor a [K05080]
* ghrb (117269557): growth hormone receptor b isoform X1 [K05080]
* prlra (117269180): prolactin receptor a [K05081]
* mpl (117253414): thrombopoietin receptor isoform X1 [K05082]
* 117253608: insulin-like growth factor 1 receptor isoform X1 [K05087; EC 2.7.10.1]
* igf1ra (117261726): insulin-like growth factor 1a receptor [K05087; EC 2.7.10.1]
* 117255434: cholecystokinin [K05226]
* cckb (117263331): cholecystokinin [K05226]
* ccka (117265437): cholecystokinin [K05226]
* 117249986: proopiomelanocortin [K05228]
* 117264099: proopiomelanocortin [K05228]
* 117270585: proopiomelanocortin [K05228]
* pmch (117250773): pro-MCH [K05229]
* pmchl (117270079): pro-melanin-concentrating hormone, like [K05229]
* sst5 (117246500): somatostatin-1 [K05237]
* sst1.1 (117260129): somatostatin 1, tandem duplicate 1 [K05237]
* sst1.2 (117260188): somatostatin-2 [K05237]
* avp (117252295): vasopressin-neurophysin 2-copeptin [K05242]
* hcrt (117268959): orexin [K05246]
* tshba (117257074): thyroid stimulating hormone subunit beta a [K05251]
* 117257945: thyrotropin subunit beta [K05251]
* 117258978: thyrotropin subunit beta [K05251]
* gnrh3 (117248519): gonadotropin-releasing hormone 3 [K05252]
* gnrh2 (117257461): progonadoliberin-2 [K05252]
* trh (117257990): pro-thyrotropin-releasing hormone [K05253]
* ghrl (117256957): ghrelin/obestatin prepropeptide [K05254]
* crhb (117264852): corticotropin releasing hormone b [K05256]
* 117272496: corticotropin-releasing hormone [K05256]
* ucn3l (117249470): urocortin 3, like [K05257]
* 117250142: glucagon [K05259]
* gcgb (117251631): glucagon b [K05259]
* ghrh (117257504): somatoliberin isoform X1 [K05260]
* pth1b (117260184): parathyroid hormone 1b [K05261]
* vip (117248023): VIP peptides [K05264]
* mlnr (117260158): growth hormone secretagogue receptor type 1 [K05266]
* 117268718: growth hormone secretagogue receptor type 1-like [K05266]
* prlh2 (117265031): prolactin releasing hormone 2 [K05269]
* lepb (117249623): leptin b [K05424]
* epoa (117246035): erythropoietin [K05437]
* smtla (117259303): somatolactin alpha [K05438]
* gh1 (117269070): somatotropin isoform X1 [K05438]
* prl2 (117249535): prolactin 2 [K05439]
* 117262852: prolactin [K05439]
* prl (117268060): prolactin [K05439]
* igf1 (117248938): insulin-like growth factor I isoform X1 [K05459]
* igf3 (117258901): insulin-like growth factor 3 [K05459]
* thrab (117247477): thyroid hormone receptor alpha-B isoform X1 [K05547]
* 117268254: thyroid hormone receptor alpha isoform X1 [K05547]
* 117256813: proto-oncogene tyrosine-protein kinase Src-like isoform X1 [K05704; EC 2.7.10.2]
* src (117258173): proto-oncogene tyrosine-protein kinase Src isoform X1 [K05704; EC 2.7.10.2]
* 117247637: D(5)-like dopamine receptor [K05840]
* 117248687: D(1)-like dopamine receptor [K05840]
* drd5a (117256628): D(1B) dopamine receptor [K05840]
* plcb3 (117245782): 1-phosphatidylinositol 4,5-bisphosphate phosphodiesterase beta-3 [K05858; EC 3.1.4.11]
* 117247302: phosphatidylinositol phospholipase C, beta [K05858; EC 3.1.4.11]
* plcb2 (117266757): 1-phosphatidylinositol 4,5-bisphosphate phosphodiesterase beta-2 [K05858; EC 3.1.4.11]
* plcb1l (117270860): phosphatidylinositol phospholipase C, beta [K05858; EC 3.1.4.11]
* plcb4b (117271061): phosphatidylinositol phospholipase C, beta [K05858; EC 3.1.4.11]
* itgav (117251214): integrin alpha-V [K06487]
* 117250949: integrin beta-3-like [K06493]
* itgb3b (117259756): integrin beta-3-like isoform X1 [K06493]
* itgb3a (117268767): integrin beta-3a [K06493]
* thpo (117263982): thrombopoietin [K06854]
* irs4b (117246063): insulin receptor substrate 2 [K07187]
* 117249939: insulin receptor substrate 2 [K07187]
* irs2b (117251133): insulin receptor substrate 2 [K07187]
* adipor2 (117249346): adiponectin receptor [K07297]
* adipor1a (117256267): adiponectin receptor [K07297]
* stk11 (117271781): serine/threonine-protein kinase STK11 [K07298; EC 2.7.11.1]
* prkg1b (117247266): cGMP-dependent protein kinase 1 isoform X1 [K07376; EC 2.7.11.12]
* 117247991: cGMP-dependent protein kinase 1 isoform X1 [K07376; EC 2.7.11.12]
* gnb3b (117262989): guanine nucleotide-binding protein G(I)/G(S)/G(T) subunit beta-3b [K07825]
* gnb3a (117265296): guanine nucleotide-binding protein G(I)/G(S)/G(T) subunit beta-3a [K07825]
* gng2 (117266706): guanine nucleotide-binding protein G(I)/G(S)/G(O) subunit gamma-2 [K07826]
* rapgef3 (117257965): rap guanine nucleotide exchange factor 3 isoform X1 [K08014]
* iapp (117249571): islet amyloid polypeptide [K08039]
* 117254244: adenylate cyclase 1 [K08041; EC 4.6.1.1]
* 117272452: adenylate cyclase 1 [K08041; EC 4.6.1.1]
* adcy2b (117263948): adenylate cyclase type 2b isoform X1 [K08042; EC 4.6.1.1]
* adcy2a (117265672): adenylate cyclase type 2 [K08042; EC 4.6.1.1]
* adcy3a (117264741): adenylate cyclase type 3 isoform X1 [K08043; EC 4.6.1.1]
* adcy3b (117271141): adenylate cyclase 3 [K08043; EC 4.6.1.1]
* adcy5 (117251312): adenylate cyclase type 5 isoform X1 [K08045; EC 4.6.1.1]
* adcy6b (117258192): adenylate cyclase type 6 [K08046; EC 4.6.1.1]
* 117258226: adenylate cyclase 6 [K08046; EC 4.6.1.1]
* adcy7 (117253092): adenylate cyclase type 7 isoform X1 [K08047; EC 4.6.1.1]
* 117250016: adenylate cyclase 8 [K08048; EC 4.6.1.1]
* si:dkey-206f10.1 (117270489): adenylate cyclase type 8 [K08048; EC 4.6.1.1]
* adcy8 (117272061): adenylate cyclase type 8 isoform X1 [K08048; EC 4.6.1.1]
* adcy9a (117255130): adenylate cyclase type 9 isoform X1 [K08049; EC 4.6.1.1]
* adcy9b (117268794): adenylate cyclase 9 [K08049; EC 4.6.1.1]
* slc16a10 (117271144): monocarboxylate transporter 10 [K08187]
* slc16a2 (117259925): monocarboxylate transporter 8 [K08231]
* thrb (117263349): thyroid hormone receptor beta isoform X1 [K08362]
* ramp1 (117248904): receptor activity-modifying protein 1 [K08447]
* 117249746: receptor activity-modifying protein 1-like [K08447]
* 117251841: receptor activity-modifying protein 1 [K08447]
* 117247594: receptor activity-modifying protein 1 [K08448]
* ramp2 (117267826): receptor activity-modifying protein 2 [K08448]
* 117264299: receptor activity modifying protein 3 [K08449]
* lhb (117264605): lutropin subunit beta [K08521]
* 117266815: glycoprotein hormones alpha chain [K08522]
* cga (117266817): glycoprotein hormones alpha chain [K08522]
* esr1 (117271155): estrogen receptor [K08550]
* esr2b (117266568): estrogen receptor beta-like [K08551]
* esr2a (117270891): estrogen receptor 2a [K08551]
* appl1 (117257050): DCC-interacting protein 13 alpha [K08733]
* slco1d1 (117249417): solute carrier organic anion transporter family, member 1D1 [K08747]
* slco1e1 (117249485): solute carrier organic anion transporter family member 1C1 [K08747]
* 117259958: solute carrier organic anion transporter family member 1C1-like [K08747]
* slco1c1 (117261746): solute carrier organic anion transporter family member 1C1 isoform X1 [K08747]
* agt (117247868): angiotensinogen [K09821]
* 117247445: signal transducer and activator of transcription 5B-like [K11224]
* stat5a (117268498): signal transducer and activator of transcription 5A [K11224]
* gucy2cb (117246769): heat-stable enterotoxin receptor isoform X1 [K12320; EC 4.6.1.2]
* gucy2ca (117268026): heat-stable enterotoxin receptor [K12320; EC 4.6.1.2]
* npr1a (117263070): atrial natriuretic peptide receptor 1 [K12323; EC 4.6.1.2]
* 117265782: atrial natriuretic peptide receptor 1-like [K12323; EC 4.6.1.2]
* 117245826: atrial natriuretic peptide receptor 1-like [K12324; EC 4.6.1.2]
* 117254290: atrial natriuretic peptide receptor 2-like [K12324; EC 4.6.1.2]
* npr2 (117269449): atrial natriuretic peptide receptor 2 [K12324; EC 4.6.1.2]
* npr3 (117251898): atrial natriuretic peptide clearance receptor [K12325]
* calca (117258659): calcitonin/calcitonin-related polypeptide, alpha isoform X1 [K12332]
* 117261861: calcitonin [K12332]
* nppa (117257997): natriuretic peptide A [K12334]
* nppcl2 (117245999): natriuretic peptide C [K12336]
* nppc (117254347): natriuretic peptide C [K12336]
* nppal (117258801): natriuretic peptide C [K12336]
* nppcl (117265952): natriuretic peptide C [K12336]
* nos1 (117252891): nitric-oxide synthase, brain [K13240; EC 1.14.13.39]
* bmpr1ba (117253034): bone morphogenetic protein receptor type-1B [K13578; EC 2.7.11.30]
* bmpr1bb (117269956): bone morphogenetic protein receptor, type IBb isoform X1 [K13578; EC 2.7.11.30]
* igf2b (117262363): insulin-like growth factor 2 [K13769]
* slc40a1 (117251380): solute carrier family 40 member 1 [K14685]
* 117265650: ferroportin [K14685]
* hephl1b (117268142): hephaestin [K14735; EC 1.16.3.1]
* pdyn (117258870): proenkephalin-B [K15840]
* si:ch73-335l21.1 (117246218): insulin receptor substrate 1-B [K16172]
* si:ch211-284e13.4 (117263376): insulin receptor substrate 1-B [K16172]
* smad5 (117261251): mothers against decapentaplegic homolog 5 [K16790]
* smad9 (117271266): mothers against decapentaplegic homolog 9 [K16791]
* 117271593: proenkephalin-A-like [K18832]
* prkg2 (117252905): cGMP-dependent protein kinase 2 [K19477; EC 2.7.11.12]
* prkg3 (117270421): cGMP-dependent protein kinase 2 [K19477; EC 2.7.11.12]
* pthlha (117249437): parathyroid hormone-related hormone [K22608]
* pth4 (117257333): parathyroid hormone-related hormone [K22608]
* pthlhb (117262472): parathyroid hormone-related hormone [K22608]
* hamp (117265527): hepcidin-1 [K23106]
* 117266106: hepcidin-like [K23106]
* 117266107: hepcidin-like isoform X1 [K23106]
* 117266108: hepcidin-like [K23106]
* 117266296: hepcidin-like [K23106]
* ucn1 (117271030): urotensin 1 [K23142]
* 117256702: guanylate cyclase activator 2 [K25556]
* si:ch211-220m17.5 (117257332): guanylate cyclase activator 2 [K25556]
* pnoca (117251142): prepronociceptin [K25696]
* pnocb (117270813): prepronociceptin b [K25696]
